A KEGG organism pathway
Organism: Mycteria americana (wood stork) (Eukaryotes > Animals > Birds > other Neoaves)
The steps and any description are KEGG's general ones. This genome's genes are matched to them by orthology.
Only part of this genome's gene assignments is listed here.

Reactions:
  Phenylpyruvate <=> L-Phenylalanine. L-Phenylalanine + 2-Oxoglutarate <=> Phenylpyruvate + L-Glutamate (R00694, EC 2.6.1.1, 2.6.1.5). Catalysed by tyrosine aminotransferase: TAT (142413696), 142413698; aspartate aminotransferase, cytoplasmic: GOT1 (142411223); aspartate aminotransferase, mitochondrial: GOT2 (142413837).
  Phenylacetaldehyde <=> Phenylacetic acid. Phenylacetaldehyde + NAD+ + H2O <=> Phenylacetic acid + NADH + H+ (R02536, EC 1.2.1.5). Catalysed by aldehyde dehydrogenase (NAD(P)+): 142409997.
  Phenylacetaldehyde <=> Phenylacetic acid. Phenylacetaldehyde + NADP+ + H2O <=> Phenylacetic acid + NADPH + H+ (R02537, EC 1.2.1.5). Catalysed by aldehyde dehydrogenase (NAD(P)+): 142409997.
  L-Phenylalanine => Phenylpyruvate. L-Phenylalanine + H2O + Oxygen <=> Phenylpyruvate + Ammonia + Hydrogen peroxide (R00689, EC 1.4.3.2). Catalysed by L-amino-acid oxidase: IL4I1 (142421360).
  L-Phenylalanine => Phenethylamine. L-Phenylalanine <=> Phenethylamine + CO2 (R00699, EC 4.1.1.28). Catalysed by aromatic-L-amino-acid/L-tryptophan decarboxylase: DDC (142406719).
  Phenethylamine <=> Phenylacetaldehyde. Phenethylamine + Oxygen + H2O <=> Phenylacetaldehyde + Ammonia + Hydrogen peroxide (R02613, EC 1.4.3.21). Catalysed by primary-amine oxidase: 142419711.
  L-Phenylalanine => L-Tyrosine. Tetrahydrobiopterin + L-Phenylalanine + Oxygen <=> Dihydrobiopterin + L-Tyrosine + H2O (R01795, EC 1.14.16.1). Catalysed by phenylalanine-4-hydroxylase: PAH (142404701).

This pathway is Phenylalanine metabolism - Mycteria americana (wood stork).
KEGG pathway mame00360
Class: Metabolism > Amino acid metabolism
